A KEGG organism pathway
Organism: Desulfocapsa sulfexigens (Prokaryotes > Bacteria > Thermodesulfobacteriota > Desulfocapsa)
Derived from the reference map by orthology, which does not show that the pathway is active here.

Genes
UWK_01604: transcription-repair coupling factor Mfd [K03723; EC 5.6.2.4]
UWK_00803: excinuclease ABC, A subunit [K03701]
UWK_02637: Excinuclease ABC subunit B [K03702]
UWK_02783: Excinuclease ABC subunit C [K03703]
UWK_03453: DNA/RNA helicase, superfamily I [K03657; EC 5.6.2.4]
UWK_01936: DNA polymerase I [K02335; EC 2.7.7.7]
UWK_00424: DNA ligase, NAD-dependent [K01972; EC 6.5.1.2]

This pathway is Nucleotide excision repair - Desulfocapsa sulfexigens.
KEGG pathway dsf03420
Class: Genetic Information Processing > Replication and repair
